Terpenoid backbone biosynthesis - Shewanella frigidimarina
KEGG pathway sfr00900
Organism: Shewanella frigidimarina (Prokaryotes > Bacteria > other Gammaproteobacteria > Shewanella)
The steps and any description are KEGG's general ones. This genome's genes are matched to them by orthology.
Class: Metabolism > Metabolism of terpenoids and polyketides

Terpenoids, also known as isoprenoids, are a large class of natural products consisting of isoprene (C5) units. There are two biosynthetic pathways, the mevalonate pathway and the non-mevalonate pathway or the MEP/DOXP pathway, for the terpenoid building blocks: isopentenyl diphosphate (IPP) and dimethylallyl diphosphate (DMAPP). The action of prenyltransferases then generates higher-order building blocks: geranyl diphosphate (GPP), farsenyl diphosphate (FPP), and geranylgeranyl diphosphate (GGPP), which are the precursors of monoterpenoids (C10), sesquiterpenoids (C15), and diterpenoids (C20), respectively. Condensation of these building blocks gives rise to the precursors of sterols (C30) and carotenoids (C40). The MEP/DOXP pathway is absent in higher animals and fungi, but in green plants the MEP/DOXP and mevalonate pathways co-exist in separate cellular compartments. The MEP/DOXP pathway, operating in the plastids, is responsible for the formation of essential oil monoterpenes and linalyl acetate, some sesquiterpenes, diterpenes, and carotenoids and phytol. The mevalonate pathway, operating in the cytosol, gives rise to triterpenes, sterols, and most sesquiterpenes.

## C5 isoprenoid biosynthesis, non-mevalonate pathway (module M00096, partly present)
(1) D-Glyceraldehyde 3-phosphate + Pyruvate <=> 1-Deoxy-D-xylulose 5-phosphate. Pyruvate + D-Glyceraldehyde 3-phosphate <=> 1-Deoxy-D-xylulose 5-phosphate + CO2 (R05636, EC 2.2.1.7). Catalysed by 1-deoxy-D-xylulose-5-phosphate synthase: Sfri_2790.
(2) 1-Deoxy-D-xylulose 5-phosphate => 2-C-Methyl-D-erythritol 4-phosphate. 2-C-Methyl-D-erythritol 4-phosphate + NADP+ <=> 1-Deoxy-D-xylulose 5-phosphate + NADPH + H+ (R05688, EC 1.1.1.267). Catalysed by 1-deoxy-D-xylulose-5-phosphate reductoisomerase: Sfri_1276.
(3) 2-C-Methyl-D-erythritol 4-phosphate => 4-(Cytidine 5'-diphospho)-2-C-methyl-D-erythritol. 2-C-Methyl-D-erythritol 4-phosphate + CTP <=> 4-(Cytidine 5'-diphospho)-2-C-methyl-D-erythritol + Diphosphate (R05633, EC 2.7.7.60). Catalysed by 2-C-methyl-D-erythritol 4-phosphate cytidylyltransferase: Sfri_1054.
(4) 4-(Cytidine 5'-diphospho)-2-C-methyl-D-erythritol => 2-Phospho-4-(cytidine 5'-diphospho)-2-C-methyl-D-erythritol. 4-(Cytidine 5'-diphospho)-2-C-methyl-D-erythritol + ATP <=> 2-Phospho-4-(cytidine 5'-diphospho)-2-C-methyl-D-erythritol + ADP (R05634, EC 2.7.1.148). Catalysed by 4-diphosphocytidyl-2-C-methyl-D-erythritol kinase: Sfri_0720.
(5) 2-Phospho-4-(cytidine 5'-diphospho)-2-C-methyl-D-erythritol => 2-C-Methyl-D-erythritol 2,4-cyclodiphosphate. 2-Phospho-4-(cytidine 5'-diphospho)-2-C-methyl-D-erythritol <=> 2-C-Methyl-D-erythritol 2,4-cyclodiphosphate + CMP (R05637, EC 4.6.1.12). Catalysed by 2-C-methyl-D-erythritol 2,4-cyclodiphosphate synthase: Sfri_1055.
(6) 2-C-Methyl-D-erythritol 2,4-cyclodiphosphate => 1-Hydroxy-2-methyl-2-butenyl 4-diphosphate. 2-C-Methyl-D-erythritol 2,4-cyclodiphosphate + 2 Reduced ferredoxin <=> 1-Hydroxy-2-methyl-2-butenyl 4-diphosphate + H2O + 2 Oxidized ferredoxin (R08689, EC 1.17.7.1). Catalysed by (E)-4-hydroxy-3-methylbut-2-enyl-diphosphate synthase: Sfri_1116. Alternatively: 1-Hydroxy-2-methyl-2-butenyl 4-diphosphate + H2O + Oxidized flavodoxin <=> 2-C-Methyl-D-erythritol 2,4-cyclodiphosphate + Reduced flavodoxin (R10859, EC 1.17.7.3). Catalysed by (E)-4-hydroxy-3-methylbut-2-enyl-diphosphate synthase: Sfri_1116.
(7) 1-Hydroxy-2-methyl-2-butenyl 4-diphosphate => Isopentenyl diphosphate. 1-Hydroxy-2-methyl-2-butenyl 4-diphosphate + 2 Reduced ferredoxin + 2 H+ <=> Isopentenyl diphosphate + 2 Oxidized ferredoxin + H2O (R05884, EC 1.17.7.4). Catalysed by 4-hydroxy-3-methylbut-2-en-1-yl diphosphate reductase: Sfri_2887.
(8) Isopentenyl diphosphate <=> Dimethylallyl diphosphate. Reaction R01123. No gene is listed for this step.

## C10-C20 isoprenoid biosynthesis, bacteria (module M00364, partly present)
(1) Dimethylallyl diphosphate + Isopentenyl diphosphate => Geranyl diphosphate. Dimethylallyl diphosphate + Isopentenyl diphosphate <=> Diphosphate + Geranyl diphosphate (R01658, EC 2.5.1.1). Catalysed by farnesyl diphosphate synthase: Sfri_2789.
(2) Geranyl diphosphate + Isopentenyl diphosphate => trans,trans-Farnesyl diphosphate. Geranyl diphosphate + Isopentenyl diphosphate <=> Diphosphate + trans,trans-Farnesyl diphosphate (R02003, EC 2.5.1.10). Catalysed by farnesyl diphosphate synthase: Sfri_2789.
(3) trans,trans-Farnesyl diphosphate + Isopentenyl diphosphate => Geranylgeranyl diphosphate. Reaction R02061. No gene is listed for this step.

## Further reactions
Acetyl-CoA <=> Acetoacetyl-CoA. 2 Acetyl-CoA <=> CoA + Acetoacetyl-CoA (R00238, EC 2.3.1.9). Catalysed by acetyl-CoA C-acetyltransferase: Sfri_1338, Sfri_2063.
trans-Anhydromevalonate 5-phosphate => Isopentenyl phosphate. trans-Anhydromevalonate 5-phosphate <=> Isopentenyl phosphate + CO2 (R12895, EC 4.1.1.126). Catalysed by flavin prenyltransferase: Sfri_3234.
1-Hydroxy-2-methyl-2-butenyl 4-diphosphate => Dimethylallyl diphosphate. Dimethylallyl diphosphate + 2 Oxidized ferredoxin + H2O <=> 1-Hydroxy-2-methyl-2-butenyl 4-diphosphate + 2 Reduced ferredoxin + 2 H+ (R08210, EC 1.17.7.4). Catalysed by 4-hydroxy-3-methylbut-2-en-1-yl diphosphate reductase: Sfri_2887.
trans,trans-Farnesyl diphosphate => di-trans,poly-cis-Undecaprenyl diphosphate. trans,trans-Farnesyl diphosphate + 8 Isopentenyl diphosphate <=> di-trans,poly-cis-Undecaprenyl diphosphate + 8 Diphosphate (R06447, EC 2.5.1.31). Catalysed by undecaprenyl diphosphate synthase: Sfri_1274.
trans,trans-Farnesyl diphosphate => all-trans-Octaprenyl diphosphate. trans,trans-Farnesyl diphosphate + 5 Isopentenyl diphosphate <=> all-trans-Octaprenyl diphosphate + 5 Diphosphate (R09248, EC 2.5.1.90). Catalysed by octaprenyl-diphosphate synthase: Sfri_3090.

## Compounds on the reference map, across all species
Pyruvate; Acetyl-CoA; D-Glyceraldehyde 3-phosphate; Isopentenyl diphosphate; Dimethylallyl diphosphate; Acetoacetyl-CoA; Geranyl diphosphate; Geranylgeranyl diphosphate; (S)-3-Hydroxy-3-methylglutaryl-CoA; (R)-Mevalonate; trans,trans-Farnesyl diphosphate; (R)-5-Phosphomevalonate; (2E,6E)-Farnesol; (R)-5-Diphosphomevalonate; all-trans-Hexaprenyl diphosphate; cis-1,4-Polyisoprene; 2-trans,6-trans-Farnesal; all-trans-Nonaprenyl diphosphate; all-trans-Octaprenyl diphosphate; all-trans-Heptaprenyl diphosphate; all-trans-Pentaprenyl diphosphate; Protein C-terminal S-farnesyl-L-cysteine; di-trans,poly-cis-Undecaprenyl diphosphate; Protein C-terminal S-farnesyl-L-cysteine methyl ester; Phytyl diphosphate; ditrans,polycis-Polyprenyl diphosphate; Polyprenol; 2-C-Methyl-D-erythritol 4-phosphate; 4-(Cytidine 5'-diphospho)-2-C-methyl-D-erythritol; 2-Phospho-4-(cytidine 5'-diphospho)-2-C-methyl-D-erythritol; 1-Deoxy-D-xylulose 5-phosphate; 2-C-Methyl-D-erythritol 2,4-cyclodiphosphate; 1-Hydroxy-2-methyl-2-butenyl 4-diphosphate; Isoprene; 2-cis,6-trans-Farnesyl diphosphate; all-trans-Decaprenyl diphosphate; trans,octacis-Decaprenyl diphosphate; Farnesylcysteine; 2-cis,6-cis-Farnesyl diphosphate; tritrans,heptacis-Undecaprenyl diphosphate; trans,polycis-Polyprenyl diphosphate; S-Farnesyl protein; trans,trans-Farnesyl phosphate; Isopentenyl phosphate; (R)-Mevalonate 3-phosphate; (R)-Mevalonate 3,5-bisphosphate; trans-Anhydromevalonate 5-phosphate

## Related pathways
Glycolysis / Gluconeogenesis; Ubiquinone and other terpenoid-quinone biosynthesis; Cysteine and methionine metabolism
